Alpha-ribazole biosynthesis in Aneurinibacillus migulanus

Class: Nucleoside biosynthesis. Proteins placed by automatic annotation (unreviewed entries).

Sub-pathway: alpha-ribazole from 5,6-dimethylbenzimidazole
Step 1 of 2: nicotinate-nucleotide--dimethylbenzimidazole phosphoribosyltransferase (EC 2.4.2.21). Genes: cobT (AF333_04150, A0A0D1YFG1)
  5,6-dimethylbenzimidazole + nicotinate beta-D-ribonucleotide = alpha-ribazole 5'-phosphate + nicotinate + H(+) [RHEA:11196]
